Protein homeostasis > ubiquitin-proteasome system > membrane-associated protein degradation > ER-associated protein degradation (ERAD) > HRD1 E3 ubiquitin ligase complex > associated plant-specific component PAWH
Cenchrus purpureus, MapMan bin assignment (PLAZA 5.0)

Identifier: 19.2.4.2.1.6
Parent bin: Protein homeostasis > ubiquitin-proteasome system > membrane-associated protein degradation > ER-associated protein degradation (ERAD) > HRD1 E3 ubiquitin ligase complex

Genes assigned to this bin (1):
- GWHGAORA050949
